Scf00022.g3071 targets
Utricularia gibba, PlantRegMap

Method: promoter motif matches that lie in conserved elements or pass the FunTFBS conservation filter

Targets with a functional binding site (FunTFBS) (1):
Scf00030.g3758

Targets with a motif in a conserved element (19):
Scf00027.g3495, Scf00078.g7232, Scf00127.g9776, Scf00128.g9816, Scf00133.g10054, Scf00251.g13815, Scf00351.g16071, Scf00367.g16360, Scf00367.g16368, Scf00453.g17931, Scf00568.g19563, Scf00568.g19564, Scf00588.g19821, Scf00620.g20148, Scf00709.g21023, Scf00740.g21314, Scf01027.g23343, Scf01082.g23627, Scf01155.g23978
